Peptidoglycan recycling in Rhodanobacter thiooxydans

Class: Cell wall biogenesis. Proteins placed by automatic annotation (unreviewed entries).

Member: anhydro-N-acetylmuramic acid kinase (EC 2.7.1.170). Genes: anmK (RHOFW104T7_05210, A0A154QLG6)
  1,6-anhydro-N-acetyl-beta-muramate + ATP + H2O = N-acetyl-D-muramate 6-phosphate + ADP + H(+) [RHEA:24952]
Member: UDP-N-acetylmuramate L-alanyl-gamma-D-glutamyl-meso-2,6-diaminoheptanedioate ligase (EC 6.3.2.45). Genes: mpl (RHOFW104T7_00850, A0A154QDU5)
  UDP-N-acetyl-alpha-D-muramate + L-alanyl-gamma-D-glutamyl-meso-2,6-diaminopimelate + ATP = UDP-N-acetyl-alpha-D-muramoyl-L-alanyl-gamma-D-glutamyl-meso-2,6-diaminopimelate + ADP + phosphate + H(+) [RHEA:29563]
Other members. Genes: nagZ (RHOFW104T7_16630, A0A154QFM5)
